EMBL GEMs Prochlorococcus marinus str NATL2A: Folate biosynthesis
Organism: Prochlorococcus marinus str NATL2A
3 reactions and 2 genes.
The model file names no subsystems; reactions are grouped by the subsystem or pathway that their identifiers have in BiGG, VMH, KEGG or MetaCyc, so a group may be only a fragment of its pathway.

1. Dihydroneopterin aldolase (DHNPA_1)
   Dihydroneopterin -> Glycolaldehyde + 2 Amino 4 hydroxy 6 hydroxymethyl 7 8 dihydropteridine  (cytosol)
   Genes: WP_011293561.1

2. Dihydropteroate synthase (DHPS)
   4-Aminobenzoate + 2 Amino 4 hydroxy 6 hydroxymethyl 7 8 dihydropteridine -> Dihydropteroate + H2O  (cytosol)

3. PABB, EC 2.6.1.85
   Chorismate + Ammonium -> 4-amino-4-deoxychorismate + H2O  (cytosol)
   Genes: WP_011295638.1

Genes: WP_011293561.1, WP_011295638.1